Pathway: Taurine and hypotaurine metabolism - Halorhodospira halophila
KEGG pathway hha00430
Organism: Halorhodospira halophila (Prokaryotes > Bacteria > other Gammaproteobacteria > Halorhodospira)
Derived from the reference map by orthology, which does not show that the pathway is active here.
Class: Metabolism > Metabolism of other amino acids

Phosphate acetyltransferase-acetate kinase pathway, acetyl-CoA => acetate (module M00579, complete in this genome)
Step 1: Acetyl-CoA <=> Acetyl phosphate. Acetyl-CoA + Orthophosphate <=> CoA + Acetyl phosphate (R00230, EC 2.3.1.8). Catalysed by phosphate acetyltransferase: Hhal_2061.
Step 2: Acetyl phosphate <=> Acetate. ATP + Acetate <=> ADP + Acetyl phosphate (R00315, EC 2.7.2.1). Catalysed by acetate kinase: Hhal_2060.

Further reactions
* L-Glutamate => 2-Oxoglutarate. L-Glutamate + NAD+ + H2O <=> 2-Oxoglutarate + Ammonia + NADH + H+ (R00243, EC 1.4.1.2). Catalysed by glutamate dehydrogenase: Hhal_1031.

Modules complete in this genome
* Phosphate acetyltransferase-acetate kinase pathway, acetyl-CoA => acetate (M00579)
